L-histidine biosynthesis in Woeseia oceani

Class: Amino-acid biosynthesis. Proteins placed by automatic annotation (unreviewed entries).

Sub-pathway: L-histidine from 5-phospho-alpha-D-ribose 1-diphosphate
Step 1 of 9: ATP phosphoribosyltransferase (EC 2.4.2.17). Genes: hisG (BA177_09685, A0A193LG47)
  1-(5-phospho-beta-D-ribosyl)-ATP + diphosphate = 5-phospho-alpha-D-ribose 1-diphosphate + ATP [RHEA:18473]
Step 2 of 9: phosphoribosyl-ATP diphosphatase (EC 3.6.1.31). Genes: hisE (BA177_09720, A0A193LG52)
  1-(5-phospho-beta-D-ribosyl)-ATP + H2O = 1-(5-phospho-beta-D-ribosyl)-5'-AMP + diphosphate + H(+) [RHEA:22828]
Step 3 of 9: phosphoribosyl-AMP cyclohydrolase (EC 3.5.4.19); phosphoribosyl-ATP diphosphatase (EC 3.6.1.31). Genes: BA177_13010 (A0A193LHP0)
  1-(5-phospho-beta-D-ribosyl)-5'-AMP + H2O = 1-(5-phospho-beta-D-ribosyl)-5-[(5-phospho-beta-D-ribosylamino)methylideneamino]imidazole-4-carboxamide [RHEA:20049]
  1-(5-phospho-beta-D-ribosyl)-ATP + H2O = 1-(5-phospho-beta-D-ribosyl)-5'-AMP + diphosphate + H(+) [RHEA:22828]
Step 4 of 9: 1-(5-phosphoribosyl)-5-[(5-phosphoribosylamino)methylideneamino]imidazole-4-carboxamide isomerase (EC 5.3.1.16). Genes: hisA (BA177_09710, A0A193LG09)
  1-(5-phospho-beta-D-ribosyl)-5-[(5-phospho-beta-D-ribosylamino)methylideneamino]imidazole-4-carboxamide = 5-[(5-phospho-1-deoxy-D-ribulos-1-ylimino)methylamino]-1-(5-phospho-beta-D-ribosyl)imidazole-4-carboxamide [RHEA:15469]
Step 5 of 9: imidazole glycerol-phosphate synthase (EC 4.3.2.10). Genes: hisF (BA177_09715, A0A193LL51)
  5-[(5-phospho-1-deoxy-D-ribulos-1-ylimino)methylamino]-1-(5-phospho-beta-D-ribosyl)imidazole-4-carboxamide + L-glutamine = D-erythro-1-(imidazol-4-yl)glycerol 3-phosphate + 5-amino-1-(5-phospho-beta-D-ribosyl)imidazole-4-carboxamide + L-glutamate + H(+) [RHEA:24793]
Step 5 of 9: imidazole glycerol-phosphate synthase (EC 4.3.2.10); glutaminase (EC 3.5.1.2). Genes: hisH (BA177_09705, A0A193LG55)
  5-[(5-phospho-1-deoxy-D-ribulos-1-ylimino)methylamino]-1-(5-phospho-beta-D-ribosyl)imidazole-4-carboxamide + L-glutamine = D-erythro-1-(imidazol-4-yl)glycerol 3-phosphate + 5-amino-1-(5-phospho-beta-D-ribosyl)imidazole-4-carboxamide + L-glutamate + H(+) [RHEA:24793]
  L-glutamine + H2O = L-glutamate + NH4(+) [RHEA:15889]
Step 6 of 9: imidazoleglycerol-phosphate dehydratase (EC 4.2.1.19); histidinol-phosphatase (EC 3.1.3.15). Genes: hisB (BA177_09700, A0A193LFX7)
  D-erythro-1-(imidazol-4-yl)glycerol 3-phosphate = 3-(imidazol-4-yl)-2-oxopropyl phosphate + H2O [RHEA:11040]
  L-histidinol phosphate + H2O = L-histidinol + phosphate [RHEA:14465]
Step 7 of 9: histidinol-phosphate transaminase (EC 2.6.1.9). Genes: hisC (BA177_09695, A0A193LGE7)
  L-histidinol phosphate + 2-oxoglutarate = 3-(imidazol-4-yl)-2-oxopropyl phosphate + L-glutamate [RHEA:23744]
Step 9 of 9: histidinol dehydrogenase (EC 1.1.1.23). Genes: hisD (BA177_09690, A0A193LL44)
  L-histidinol + 2 NAD(+) + H2O = L-histidine + 2 NADH + 3 H(+) [RHEA:20641]
